One subsystem of EMBL GEMs Salinisphaera hydrothermalis C41B8, a genome-scale metabolic model of Salinisphaera hydrothermalis C41B8: 13 reactions and 13 genes.
The model file names no subsystems; reactions are grouped by the subsystem or pathway that their identifiers have in BiGG, VMH, KEGG or MetaCyc, so a group may be only a fragment of its pathway.

reaction | equation | compartment | EC | gene rule | PMID
Aspartate-semialdehyde dehydrogenase | L-Aspartate 4-semialdehyde + NADP+ + Phosphate ⇌ 4-Phospho-L-aspartate + H+ + NADPH | cytosol | 1.2.1.11 | WP_037340041.1 | -
Aspartate kinase | L-Aspartate + ATP ⇌ 4-Phospho-L-aspartate + ADP | cytosol | 2.7.2.4 | WP_037341459.1 | -
L-allo-threonine dehydrogenase | L-Allo-threonine + NADP+ ⇌ L-2-Amino-3-oxobutanoate + H+ + NADPH | cytosol | 1.1.1.381 | WP_037338008.1 | -
Dihydrodipicolinate synthase | L-Aspartate 4-semialdehyde + Pyruvate → 2,3-Dihydrodipicolinate + H+ + 2 H2O | cytosol | - | WP_037340487.1 | -
Dihydrodipicolinate reductase (NADPH) | 2,3-Dihydrodipicolinate + H+ + NADPH → NADP+ + 2,3,4,5-Tetrahydrodipicolinate | cytosol | 1.3.1.26 | WP_037338591.1 | -
Tetrahydrodipicolinate succinylase | H2O + Succinyl-CoA + 2,3,4,5-Tetrahydrodipicolinate → CoA + N-Succinyl-2-L-amino-6-oxoheptanedioate | cytosol | 2.3.1.117 | WP_037338512.1 | -
Succinyldiaminopimelate transaminase | 2-Oxoglutarate + N-Succinyl-LL-2,6-diaminoheptanedioate ⇌ L-Glutamate + N-Succinyl-2-L-amino-6-oxoheptanedioate | cytosol | 2.6.1.17 | WP_037337203.1 | -
Homoserine kinase | ATP + L-Homoserine → ADP + H+ + O-Phospho-L-homoserine | cytosol | 2.7.1.39 | WP_037332915.1 | -
Threonine synthase | H2O + O-Phospho-L-homoserine → Phosphate + L-Threonine | cytosol | 4.2.3.1 | WP_037338528.1 | -
Succinyl-diaminopimelate desuccinylase | H2O + N-Succinyl-LL-2,6-diaminoheptanedioate → LL-2,6-Diaminoheptanedioate + Succinate | cytosol | 3.5.1.18 | WP_037338516.1 | -
Diaminopimelate epimerase | LL-2,6-Diaminoheptanedioate ⇌ Meso-2,6-Diaminoheptanedioate | cytosol | 5.1.1.7 | WP_037340395.1 | -
Diaminopimelate decarboxylase | Meso-2,6-Diaminoheptanedioate + H+ → CO2 + L-Lysine | cytosol | 4.1.1.20 | WP_037336427.1 | -
Lysine decarboxylase | H+ + L-Lysine → 1,5-Diaminopentane + CO2 | cytosol | 4.1.1.18 | WP_037337829.1 | -

Subsystem: Threonine and Lysine Metabolism